Phosphate and sulfur in Saccharomonospora saliphila YIM 90502
Subsystem of EMBL GEMs Saccharomonospora saliphila YIM 90502, a genome-scale metabolic model of Saccharomonospora saliphila YIM 90502. It holds 8 reactions and 1 gene.
The model file names no subsystems; reactions are grouped by the subsystem or pathway that their identifiers have in BiGG, VMH, KEGG or MetaCyc, so a group may be only a fragment of its pathway.

1. FMN dependent monooxygenase  ethanesulfonate (FDMO1)
   O2 + Ethanesulfonate + Flavin mononucleotide reduced -> Acetaldehyde + FMN + H+ + H2O + Sulfite  (cytosol)
   Genes: WP_019815504.1

2. Sulfite reductase  NADPH2 (SULR_1), EC 1.8.1.2
   4 H+ + 3 NADPH + Sulfite -> 3 H2O + Hydrogen sulfide + 3 NADP+  (cytosol)

3. FmnRD dependent monooxygenase  methanesulfonate (FDMO_1)
   Methanesulfonate + O2 + Flavin mononucleotide reduced -> Formaldehyde + FMN + H+ + H2O + Sulfite  (cytosol)
   Genes: WP_019815504.1

4. FMN dependent monooxygenase  butanesulfonate (FDMO2_1)
   O2 + Butanesulfonate + Flavin mononucleotide reduced -> Butanal + FMN + H+ + H2O + Sulfite  (cytosol)
   Genes: WP_019815504.1

5. FMN dependent monooxygenase  hexanesulfonate (FDMO3_1)
   O2 + Flavin mononucleotide reduced + Hexanesulfonate -> FMN + H+ + H2O + Sulfite + Hexanal  (cytosol)
   Genes: WP_019815504.1

6. FMN dependent monooxygenase  taurine (FDMO4_1)
   O2 + Taurine + Flavin mononucleotide reduced -> FMN + H+ + H2O + Sulfite + Aminoacetaldehyde  (cytosol)
   Genes: WP_019815504.1

7. FMN dependent monooxygenase  sulfoacetate (FDMO5_1)
   O2 + Flavin mononucleotide reduced + Sulfoacetate -> FMN + Glyoxylate + H+ + H2O + Sulfite  (cytosol)
   Genes: WP_019815504.1

8. FMN dependent monooxygenase  isethionate (FDMO6_1)
   O2 + Flavin mononucleotide reduced + Isethionate -> FMN + Glycolaldehyde + H+ + H2O + Sulfite  (cytosol)
   Genes: WP_019815504.1